# Protein biosynthesis > ribosome biogenesis > large ribosomal subunit (LSU) > LSU proteome > component RPL36

Organism: Magnolia biondii
Source: MapMan bin assignment (PLAZA 5.0)

Genes assigned to this bin (2):
- MBI17_g45207_MAGBIO
- MBI18_g15327_MAGBIO

Identifier: 17.1.2.1.37
Parent bin: Protein biosynthesis > ribosome biogenesis > large ribosomal subunit (LSU) > LSU proteome
